Organism: Methylomusa anaerophila. Proteins placed by automatic annotation (unreviewed entries).

Member: glucose-1-phosphate adenylyltransferase (EC 2.7.7.27). Genes: glgC_1 (MAMMFC1_00608, A0A348AFW9), glgC_2 (MAMMFC1_01032, A0A348AH36), glgC_3 (MAMMFC1_01034, A0A348AH38)
  alpha-D-glucose 1-phosphate + ATP + H(+) = ADP-alpha-D-glucose + diphosphate [RHEA:12120]
Member: starch synthase (EC 2.4.1.21). Genes: glgA_1 (MAMMFC1_01030, A0A348AH34), glgA_2 (MAMMFC1_01329, A0A348AHX0), glgA_3 (MAMMFC1_01764, A0A348AJ48)
  [(1->4)-alpha-D-glucosyl](n) + ADP-alpha-D-glucose = [(1->4)-alpha-D-glucosyl](n+1) + ADP + H(+) [RHEA:18189]
Other members. Genes: glgB (MAMMFC1_01033, A0A348AH37)

Pathway: glycogen biosynthesis (glycan biosynthesis) in Methylomusa anaerophila.
